Organism: Salvia bowleyana
Source: MapMan bin assignment (PLAZA 5.0)

Genes assigned to this bin (1):
- SalBow5G1795

MapMan bin: Protein biosynthesis > organelle machinery > mitochondrial ribosome > large ribosomal subunit proteome > component mtRPL22
Identifier: 17.7.1.1.21
Parent bin: Protein biosynthesis > organelle machinery > mitochondrial ribosome > large ribosomal subunit proteome
